Porphyrin metabolism - Acetobacter pasteurianus IFO 3283-07
KEGG pathway apu00860
Organism: Acetobacter pasteurianus IFO 3283-07 (Prokaryotes > Bacteria > Alphaproteobacteria > Acetobacter)
Projected from a reference pathway through KEGG orthologs, so not all of it need apply to this organism.
Class: Metabolism > Metabolism of cofactors and vitamins

Porphyrins are a group of chemical compounds with the backbone ring structure consisting of four linked pyrrole units. Metal complexes of porphyrins, as well as those of corrinoids with the one-carbon shorter ring structure, play important biological roles. They include iron-containing heme, magnesium-containing chlorophyll, nickel-containing coenzyme F430 and cobalt-containing cobamide (such as vitamin B12 coenzyme) as shown in this map.

[Cobalamin biosynthesis, cobyrinate a,c-diamide => cobalamin (module M00122, complete in this genome)]
(1) Cob(II)yrinate a,c diamide => Adenosyl cobyrinate a,c diamide. 2 ATP + 2 Cob(II)yrinate a,c diamide + [Reduced NADPH---hemoprotein reductase] <=> 2 Triphosphate + 2 Adenosyl cobyrinate a,c diamide + [Oxidized NADPH---hemoprotein reductase] (R12184, EC 2.5.1.17). Catalysed by cob(I)alamin adenosyltransferase: APA07_07140; cob(I)alamin adenosyltransferase: cobOP (APA07_22490).
(2) Adenosyl cobyrinate a,c diamide => Adenosyl cobyrinate hexaamide. Adenosyl cobyrinate a,c diamide + 4 L-Glutamine + 4 ATP + 4 H2O <=> Adenosyl cobyrinate hexaamide + 4 L-Glutamate + 4 Orthophosphate + 4 ADP (R05225, EC 6.3.5.10). Catalysed by adenosylcobyric acid synthase: cobQ (APA07_22480).
(3) Adenosyl cobyrinate hexaamide => Adenosyl cobinamide. ATP + Adenosyl cobyrinate hexaamide + (R)-1-Aminopropan-2-ol <=> ADP + Orthophosphate + Adenosyl cobinamide (R07302, EC 6.3.1.10). Catalysed by cobalamin biosynthesis protein CobC: APA07_22460; adenosylcobinamide-phosphate synthase: cobD_cbiB (APA07_22450).
(4) Adenosyl cobinamide => Adenosyl cobinamide phosphate. Adenosyl cobinamide + ATP <=> Adenosyl cobinamide phosphate + ADP (R05221, EC 2.7.1.156). Catalysed by adenosylcobinamide kinase / adenosylcobinamide-phosphate guanylyltransferase: cobP (APA07_22420). Alternatively: Adenosyl cobinamide + GTP <=> Adenosyl cobinamide phosphate + GDP (R06558, EC 2.7.1.156). Catalysed by adenosylcobinamide kinase / adenosylcobinamide-phosphate guanylyltransferase: cobP.
Alternative to steps 3-4: Adenosyl cobyrinate hexaamide => Adenosyl cobinamide phosphate. Adenosyl cobyrinate hexaamide + D-1-Aminopropan-2-ol O-phosphate + ATP <=> Adenosyl cobinamide phosphate + ADP + Orthophosphate (R06529, EC 6.3.1.10). Catalysed by cobalamin biosynthesis protein CobC: APA07_22460; adenosylcobinamide-phosphate synthase: cobD_cbiB.
(5) Adenosyl cobinamide phosphate => Adenosine-GDP-cobinamide. Adenosyl cobinamide phosphate + GTP <=> Adenosine-GDP-cobinamide + Diphosphate (R05222, EC 2.7.7.62). Catalysed by adenosylcobinamide kinase / adenosylcobinamide-phosphate guanylyltransferase: cobP.
(6) New starting compound: Dimethylbenzimidazole => N1-(5-Phospho-alpha-D-ribosyl)-5,6-dimethylbenzimidazole. Nicotinate D-ribonucleotide + Dimethylbenzimidazole <=> Nicotinate + N1-(5-Phospho-alpha-D-ribosyl)-5,6-dimethylbenzimidazole + H+ (R04148, EC 2.4.2.21). Catalysed by nicotinate-nucleotide--dimethylbenzimidazole phosphoribosyltransferase: APA07_22430.
(7) N1-(5-Phospho-alpha-D-ribosyl)-5,6-dimethylbenzimidazole => alpha-Ribazole. N1-(5-Phospho-alpha-D-ribosyl)-5,6-dimethylbenzimidazole + H2O <=> alpha-Ribazole + Orthophosphate (R04594, EC 3.1.3.73). Catalysed by alpha-ribazole phosphatase: APA07_22500, APA07_25880.
(8) Adenosine-GDP-cobinamide + alpha-Ribazole => Cobamide coenzyme. Cobamide coenzyme + GMP <=> Adenosine-GDP-cobinamide + alpha-Ribazole (R05223, EC 2.7.8.26). Catalysed by adenosylcobinamide-GDP ribazoletransferase: APA07_22440.

[Cobalamin biosynthesis, anaerobic, uroporphyrinogen III => sirohydrochlorin => cobyrinate a,c-diamide (module M00924, partly present)]
(1) Uroporphyrinogen III => Precorrin 2. 2 S-Adenosyl-L-methionine + Uroporphyrinogen III <=> 2 S-Adenosyl-L-homocysteine + Precorrin 2 (R03194, EC 2.1.1.107). Catalysed by uroporphyrin-III C-methyltransferase / precorrin-2 dehydrogenase / sirohydrochlorin ferrochelatase: APA07_21940.
(2) Precorrin 2 => Sirohydrochlorin. Precorrin 2 + NAD+ <=> Sirohydrochlorin + NADH + H+ (R03947, EC 1.3.1.76). Catalysed by uroporphyrin-III C-methyltransferase / precorrin-2 dehydrogenase / sirohydrochlorin ferrochelatase: APA07_21940.
(3) Sirohydrochlorin => Cobalt-sirohydrochlorin. Reaction R05807. No gene is listed for this step.
(4) Cobalt-sirohydrochlorin => Cobalt-factor III. Cobalt-sirohydrochlorin + S-Adenosyl-L-methionine <=> Cobalt-factor III + S-Adenosyl-L-homocysteine (R05808, EC 2.1.1.151). Catalysed by precorrin-2/cobalt-factor-2 C20-methyltransferase: APA07_14540.
(5) Cobalt-factor III => Cobalt-precorrin 4. S-Adenosyl-L-methionine + Cobalt-factor III + Reduced acceptor <=> S-Adenosyl-L-homocysteine + Cobalt-precorrin 4 + Acceptor (R11580, EC 2.1.1.272). Catalysed by precorrin-3B C17-methyltransferase / cobalt-factor III methyltransferase: APA07_14530.
(6) Cobalt-precorrin 4 => Cobalt-precorrin 5A. Cobalt-precorrin 4 + S-Adenosyl-L-methionine <=> Cobalt-precorrin 5A + S-Adenosyl-L-homocysteine (R05810, EC 2.1.1.271). Catalysed by precorrin-4/cobalt-precorrin-4 C11-methyltransferase: APA07_14490.
(7) Cobalt-precorrin 5A => Cobalt-precorrin 5B. Cobalt-precorrin 5A + H2O <=> Cobalt-precorrin 5B + Acetaldehyde (R07772, EC 3.7.1.12). Catalysed by cobalt-precorrin 5A hydrolase: cbiG (APA07_14500).
(8) Cobalt-precorrin 5B => Cobalt-precorrin 6. Cobalt-precorrin 5B + S-Adenosyl-L-methionine <=> Cobalt-precorrin 6 + S-Adenosyl-L-homocysteine (R07773, EC 2.1.1.195). Catalysed by cobalt-precorrin-5B (C1)-methyltransferase: cbiD (APA07_14480).
(9) Cobalt-precorrin 6 => Cobalt-dihydro-precorrin 6. Cobalt-precorrin 6 + NADH + H+ <=> Cobalt-dihydro-precorrin 6 + NAD+ (R05812, EC 1.3.1.106). Catalysed by precorrin-6A/cobalt-precorrin-6A reductase: APA07_14520.
(10) Cobalt-dihydro-precorrin 6 => Cobalt-precorrin 7. Cobalt-dihydro-precorrin 6 + S-Adenosyl-L-methionine <=> Cobalt-precorrin 7 + S-Adenosyl-L-homocysteine + CO2 (R07774, EC 2.1.1.196). Catalysed by precorrin-6B C5,15-methyltransferase / cobalt-precorrin-6B C5,C15-methyltransferase: APA07_14510.
(11) Cobalt-precorrin 7 => Cobalt-precorrin 8. Cobalt-precorrin 7 + S-Adenosyl-L-methionine <=> Cobalt-precorrin 8 + S-Adenosyl-L-homocysteine (R07775, EC 2.1.1.289). Catalysed by precorrin-6B C5,15-methyltransferase / cobalt-precorrin-6B C5,C15-methyltransferase: APA07_14510.
(12) Cobalt-precorrin 8 <=> Cobyrinate (R05814, EC 5.4.99.60). Catalysed by precorrin-8X/cobalt-precorrin-8 methylmutase: cobH (APA07_14550).
(13) Cobyrinate => Cob(II)yrinate a,c diamide. Cobyrinate + 2 L-Glutamine + 2 ATP + 2 H2O <=> Cob(II)yrinate a,c diamide + 2 L-Glutamate + 2 ADP + 2 Orthophosphate (R05815, EC 6.3.5.11). Catalysed by cobyrinic acid a,c-diamide synthase: cbiA (APA07_22510).

[Cobalamin biosynthesis, aerobic, uroporphyrinogen III => precorrin 2 => cobyrinate a,c-diamide (module M00925, partly present)]
(1) Uroporphyrinogen III => Precorrin 2. Reaction R03194 (APA07_21940), as in step 1 of module M00924.
(2) Precorrin 2 => Precorrin 3A. S-Adenosyl-L-methionine + Precorrin 2 <=> S-Adenosyl-L-homocysteine + Precorrin 3A + H+ (R03948, EC 2.1.1.130). Catalysed by precorrin-2/cobalt-factor-2 C20-methyltransferase: APA07_14540.
(3) Precorrin 3A => Precorrin 3B. Precorrin 3A + Oxygen + NADH + H+ <=> Precorrin 3B + NAD+ + H2O (R05217, EC 1.14.13.83). Catalysed by precorrin-3B synthase: cobG (APA07_14560).
(4) Precorrin 3B => Precorrin 4. S-Adenosyl-L-methionine + Precorrin 3B <=> S-Adenosyl-L-homocysteine + Precorrin 4 (R05180, EC 2.1.1.131). Catalysed by precorrin-3B C17-methyltransferase / cobalt-factor III methyltransferase: APA07_14530.
(5) Precorrin 4 => Precorrin 5. S-Adenosyl-L-methionine + Precorrin 4 <=> S-Adenosyl-L-homocysteine + Precorrin 5 (R05181, EC 2.1.1.133). Catalysed by precorrin-4/cobalt-precorrin-4 C11-methyltransferase: APA07_14490.
(6) Precorrin 5 => Precorrin 6X. Reaction R05219. No gene is listed for this step.
(7) Precorrin 6X => Precorrin 6Y. Precorrin 6Y + NADP+ <=> Precorrin 6X + NADPH + H+ (R05150, EC 1.3.1.54). Catalysed by precorrin-6A/cobalt-precorrin-6A reductase: APA07_14520.
(8) Precorrin 6Y => Precorrin 8X. 2 S-Adenosyl-L-methionine + Precorrin 6Y <=> 2 S-Adenosyl-L-homocysteine + Precorrin 8X + CO2 (R05149, EC 2.1.1.132). Catalysed by precorrin-6B C5,15-methyltransferase / cobalt-precorrin-6B C5,C15-methyltransferase: APA07_14510.
(9) Precorrin 8X <=> Hydrogenobyrinate (R05177, EC 5.4.99.61). Catalysed by precorrin-8X/cobalt-precorrin-8 methylmutase: cobH.
(10) Hydrogenobyrinate => Hydrogenobyrinate a,c diamide. Hydrogenobyrinate + 2 L-Glutamine + 2 ATP + 2 H2O <=> Hydrogenobyrinate a,c diamide + 2 Orthophosphate + 2 L-Glutamate + 2 ADP (R05224, EC 6.3.5.9). Catalysed by cobyrinic acid a,c-diamide synthase: cbiA.
(11) Hydrogenobyrinate a,c diamide => Cob(II)yrinate a,c diamide. Hydrogenobyrinate a,c diamide + Cobalt ion + ATP + H2O <=> Cob(II)yrinate a,c diamide + Orthophosphate + ADP + H+ (R05227, EC 6.6.1.2). Catalysed by cobaltochelatase CobN: cobN (APA07_22520); cobaltochelatase CobS: cobS (APA07_11110); cobaltochelatase CobT: cobT (APA07_11100).

[Heme biosynthesis, plants and bacteria, glutamate => heme (module M00121, partly present)]
(1) L-Glutamate => L-Glutamyl-tRNA(Glu). tRNA(Glu) + L-Glutamate + ATP <=> L-Glutamyl-tRNA(Glu) + Diphosphate + AMP (R05578, EC 6.1.1.17). Catalysed by glutamyl-tRNA synthetase: APA07_07620, APA07_19180.
(2) L-Glutamyl-tRNA(Glu) => (S)-4-Amino-5-oxopentanoate. Reaction R04109. No gene is listed for this step.
(3) (S)-4-Amino-5-oxopentanoate => 5-Aminolevulinate. Reaction R02272. No gene is listed for this step.
(4) 5-Aminolevulinate => Porphobilinogen. 2 5-Aminolevulinate <=> Porphobilinogen + 2 H2O (R00036, EC 4.2.1.24). Catalysed by porphobilinogen synthase: APA07_19380.
(5) Porphobilinogen => Hydroxymethylbilane. 4 Porphobilinogen + H2O <=> Hydroxymethylbilane + 4 Ammonia (R00084, EC 2.5.1.61). Catalysed by hydroxymethylbilane synthase: APA07_07970.
(6) Hydroxymethylbilane => Uroporphyrinogen III. Hydroxymethylbilane <=> Uroporphyrinogen III + H2O (R03165, EC 4.2.1.75). Catalysed by uroporphyrinogen-III synthase: APA07_07980.
(7) Uroporphyrinogen III => Coproporphyrinogen III. Uroporphyrinogen III <=> Coproporphyrinogen III + 4 CO2 (R03197, EC 4.1.1.37). Catalysed by uroporphyrinogen decarboxylase: APA07_26790.
(8) Coproporphyrinogen III => Protoporphyrinogen IX. Coproporphyrinogen III + Oxygen <=> Protoporphyrinogen IX + 2 CO2 + 2 H2O (R03220, EC 1.3.3.3). Catalysed by coproporphyrinogen III oxidase: APA07_08060. Alternatively: Coproporphyrinogen III + 2 S-Adenosyl-L-methionine <=> Protoporphyrinogen IX + 2 CO2 + 2 L-Methionine + 2 5'-Deoxyadenosine (R06895, EC 1.3.98.3). Catalysed by oxygen-independent coproporphyrinogen III oxidase: APA07_25630.
(9) Protoporphyrinogen IX => Protoporphyrin. Protoporphyrinogen IX + 3 Acceptor <=> Protoporphyrin + 3 Reduced acceptor (R12605, EC 1.3.99.-). Catalysed by protoporphyrinogen IX oxidase: APA07_26770.
(10) Protoporphyrin => Heme. Protoporphyrin + Fe2+ <=> Heme + 2 H+ (R00310, EC 4.98.1.1). Catalysed by protoporphyrin/coproporphyrin ferrochelatase: APA07_25420.

[Further reactions]
Coproporphyrin III => Fe-coproporphyrin III. Fe-coproporphyrin III + 2 H+ <=> Coproporphyrin III + Fe2+ (R11329, EC 4.99.1.9). Catalysed by protoporphyrin/coproporphyrin ferrochelatase: APA07_25420.
Glycine => 5-Aminolevulinate. Succinyl-CoA + Glycine <=> 5-Aminolevulinate + CoA + CO2 (R00830, EC 2.3.1.37). Catalysed by 5-aminolevulinate synthase: APA07_00410.
Sirohydrochlorin => Siroheme. Siroheme + 2 H+ <=> Fe2+ + Sirohydrochlorin (R02864, EC 4.99.1.4). Catalysed by uroporphyrin-III C-methyltransferase / precorrin-2 dehydrogenase / sirohydrochlorin ferrochelatase: APA07_21940.
Cob(I)yrinate a,c diamide => Adenosyl cobyrinate a,c diamide. Cob(I)yrinate a,c diamide + ATP <=> Adenosyl cobyrinate a,c diamide + Triphosphate (R05220, EC 2.5.1.17). Catalysed by cob(I)alamin adenosyltransferase: APA07_07140; cob(I)alamin adenosyltransferase: cobOP.
Uroporphyrinogen I => Coproporphyrinogen I. Uroporphyrinogen I <=> Coproporphyrinogen I + 4 CO2 (R04972, EC 4.1.1.37). Catalysed by uroporphyrinogen decarboxylase: APA07_26790.
Fe2+ => Fe3+. Oxygen + 4 Fe2+ + 4 H+ <=> 4 Fe3+ + 2 H2O (R00078, EC 1.16.3.1). Catalysed by bacterioferritin: APA07_23530.
Heme => Heme O. Heme + H2O + trans,trans-Farnesyl diphosphate <=> Heme O + Diphosphate (R07411, EC 2.5.1.141). Catalysed by heme o synthase: APA07_16820.
Heme O => Heme A. Heme O + H2O + 2 Acceptor <=> Heme A + 2 Reduced acceptor (R07412, EC 1.17.99.9). Catalysed by heme a synthase: APA07_00780.
Heme => Biliverdin-IX-delta + Fe2+. Heme + 3 Reduced acceptor + 3 Oxygen <=> Biliverdin-IX-delta + CO + Fe2+ + 3 Acceptor + 3 H2O (R11816, EC 1.14.99.58). Catalysed by heme oxygenase (biliverdin-IX-beta and delta-forming): APA07_14070.
Heme => Biliverdin-IX-beta + Fe2+. Heme + 3 Reduced acceptor + 3 Oxygen <=> Biliverdin-IX-beta + CO + Fe2+ + 3 Acceptor + 3 H2O (R11817, EC 1.14.99.58). Catalysed by heme oxygenase (biliverdin-IX-beta and delta-forming): APA07_14070.
Cob(I)alamin => Cobamide coenzyme. ATP + Cob(I)alamin <=> Triphosphate + Cobamide coenzyme (R01492, EC 2.5.1.17). Catalysed by cob(I)alamin adenosyltransferase: APA07_07140; cob(I)alamin adenosyltransferase: cobOP.
Cobinamide => Adenosyl cobinamide. ATP + Cobinamide <=> Triphosphate + Adenosyl cobinamide (R07268, EC 2.5.1.17). Catalysed by cob(I)alamin adenosyltransferase: APA07_07140; cob(I)alamin adenosyltransferase: cobOP.

[Compounds on the reference map, across all species]
L-Glutamate; Heme; Glycine; L-Threonine; Cobamide coenzyme; 5-Aminolevulinate; Bilirubin; Biliverdin; Cytochrome c; Cob(II)alamin; Siroheme; Cob(I)alamin; Porphobilinogen; Aquacob(III)alamin; Hydroxymethylbilane; Uroporphyrinogen III; Protoporphyrinogen IX; Hemoglobin; Chlorophyllide; Protoporphyrin; Precorrin 2; Uroporphyrin III; 4,5-Dioxopentanoate; Cyanocobalamin; Protochlorophyllide; L-Glutamyl-tRNA(Glu); Transferrin[Fe(II)]2; Dimethylbenzimidazole; Transferrin[Fe(III)]2; (R)-1-Aminopropan-2-ol; Coproporphyrinogen III; Aminoimidazole ribotide; Magnesium protoporphyrin; (S)-4-Amino-5-oxopentanoate; D-1-Aminopropan-2-ol O-phosphate; Magnesium protoporphyrin monomethyl ester; N1-(5-Phospho-alpha-D-ribosyl)-5,6-dimethylbenzimidazole; Chlorophyll a; Chlorophyll b; Uroporphyrinogen I; Uroporphyrin I; Coproporphyrinogen I; Coproporphyrin I; Coproporphyrin III; Precorrin 3A; Cobyrinate; Cobinamide; alpha-Ribazole; Coenzyme F430; Sirohydrochlorin; Apoferritin; Apotransferrin; Oxyhemoglobin; Myoglobin; Cytochrome a; Catalase; Peroxidase; (3Z)-Phycocyanobilin; Bilirubin beta-diglucuronide; L-Urobilinogen; I-Urobilinogen; D-Urobilinogen; L-Urobilin; Urobilin; D-Urobilin; Pheophytin a; Bacteriopheophytin; (3Z)-Phycoerythrobilin; (3Z)-Phytochromobilin; Precorrin 6Y; Precorrin 6X; Hydrogenobyrinate; Precorrin 3B; Precorrin 4; Precorrin 8X; Precorrin 5; Hydrogenobyrinate a,c diamide; Cob(II)yrinate a,c diamide; Cob(I)yrinate a,c diamide; Adenosyl cobyrinate a,c diamide; Adenosyl cobyrinate hexaamide; Adenosyl cobinamide; Adenosyl cobinamide phosphate; Adenosine-GDP-cobinamide; Bacteriochlorophyll a; Bacteriochlorophyll b; Cobalt-sirohydrochlorin; Cobalt-precorrin 4; Cobalt-precorrin 6; Cobalt-dihydro-precorrin 6; Cobalt-precorrin 8; 15,16-Dihydrobiliverdin; 13(1)-Hydroxy-magnesium-protoporphyrin IX 13-monomethyl ester; 13(1)-Oxo-magnesium-protoporphyrin IX 13-monomethyl ester; Divinylprotochlorophyllide; Divinyl chlorophyllide a; Divinylchlorophyll a; Zn-Bacteriochlorophyll a; L-Threonine O-3-phosphate; Fe2+; Fe3+; Heme A; Heme O; Cobalt-precorrin 5A; Cobalt-precorrin 5B; Cobalt-precorrin 7; 7(1)-Hydroxychlorophyllide a; Chlorophyllide b; Cobalt-factor III; Pheophorbide a; Red chlorophyll catabolite; Pyropheophorbide a; Primary fluorescent chlorophyll catabolite; 7(1)-Hydroxychlorophyll a; 3-Vinylbacteriochlorophyllide a; 3-Hydroxyethylbacteriochlorophyllide a; 3-Hydroxyethylchlorophyllide a; Bacteriochlorophyllide a; Bacteriochlorophyllide b; 8-Ethyl-12-methyl-3-vinylbacteriochlorophyllide d; Bacteriochlorophyllide d; Bacteriochlorophyllide c; Bacteriochlorophyll d; Bacteriochlorophyll c; Ferritin; 5-Oxo-delta-bilirubin; Geranylgeranyl bacteriochlorophyllide a; Fe-coproporphyrin III; 8,12-Diethyl-3-vinylbacteriochlorophyllide d; 12-Ethyl-8-propyl-3-vinylbacteriochlorophyllide d; 12-Ethyl-8-isobutyl-3-vinylbacteriochlorophyllide d; 8-Ethyl-12-methylbacteriochlorophyllide d; 8,12-Diethylbacteriochlorophyllide d; 12-Ethyl-8-propylbacteriochlorophyllide d; 12-Ethyl-8-isobutylbacteriochlorophyllide d; Geranylgeranyl bacteriochlorophyllide b; Nickel-sirohydrochlorin; Nickel-sirohydrochlorin a,c-diamide; 15,17(3)-Seco-F430-17(3)-acid; Bacteriochlorophyllide e; Biliverdin-IX-delta; Biliverdin-IX-beta; 5-Hydroxybenzimidazole; 12,18-Didecarboxysiroheme; Dihydro-heme d1; Heme d1; 5-Methoxybenzimidazole; 5-Methoxy-6-methylbenzimidazole

[Modules complete in this genome]
Cobalamin biosynthesis, cobyrinate a,c-diamide => cobalamin (M00122)

[Related pathways]
Purine metabolism; Alanine, aspartate and glutamate metabolism; Glycine, serine and threonine metabolism; Riboflavin metabolism
